One subsystem of EMBL GEMs Desulfuromusa kysingii DSM 7343, a genome-scale metabolic model of Desulfuromusa kysingii DSM 7343: 3 reactions and 3 genes.
The model file names no subsystems; reactions are grouped by the subsystem or pathway that their identifiers have in BiGG, VMH, KEGG or MetaCyc, so a group may be only a fragment of its pathway.

reaction | equation | compartment | EC | gene rule | PMID
Methylglyoxal synthase | Dihydroxyacetone phosphate => Methylglyoxal + Phosphate | cytosol | 4.2.3.3 | none (spontaneous) | -
Lactoylglutathione lyase | Reduced glutathione + Methylglyoxal => (R)-S-Lactoylglutathione | cytosol | 4.4.1.5 | WP_092346047.1 | -
Hydroxyacylglutathione hydrolase | H2O + (R)-S-Lactoylglutathione => Reduced glutathione + H+ + D-Lactate | cytosol | 3.1.2.6 | WP_092345329.1 or WP_092348144.1 | -

Subsystem: Methylglyoxal Metabolism